Organism: Nothocercus julius. Proteins placed by automatic annotation (unreviewed entries).

Member: adrenodoxin-NADP(+) reductase (EC 1.18.1.6). Genes: Fdxr (NOTJUL_R08653, A0A7K7W5U5)
  2 reduced [adrenodoxin] + NADP(+) + H(+) = 2 oxidized [adrenodoxin] + NADPH [RHEA:42312]
Other members. Genes: Star (NOTJUL_R02475, A0A7K7WR19)

Pathway: cholesterol metabolism (steroid metabolism) in Nothocercus julius.
